# RNA processing > RNA surveillance > exosome complex > associated co-factor activities > RNA degradation surveillance factor (SOP1)

Organism: Dioscorea dumetorum
Source: MapMan bin assignment (PLAZA 5.0)

Genes assigned to this bin (1):
- DDU902G0008

Identifier: 16.4.1.2.4
Parent bin: RNA processing > RNA surveillance > exosome complex > associated co-factor activities
